# External stimuli response > gravity > sensing and signalling

Organism: Cenchrus purpureus
Source: MapMan bin assignment (PLAZA 5.0)

External stimuli response > gravity > sensing and signalling > signalling protein factor (LAZY) (5):
GWHGAORA027814, GWHGAORA027865, GWHGAORA047738, GWHGAORA047747, GWHGAORA049541

External stimuli response > gravity > sensing and signalling > regulatory protein factor (RLD) (5):
GWHGAORA046325 GWHGAORA039705 GWHGAORA029983 GWHGAORA004791 GWHGAORA046356

External stimuli response > gravity > sensing and signalling > transcription factor (SHR) (5):
- GWHGAORA006429
- GWHGAORA006441
- GWHGAORA028038
- GWHGAORA049395
- GWHGAORA056435

External stimuli response > gravity > sensing and signalling > transcription factor (SCR) (5):
- GWHGAORA040230
- GWHGAORA043065
- GWHGAORA005633
- GWHGAORA010738
- GWHGAORA040195

External stimuli response > gravity > sensing and signalling > ubiquitin protein ligase (WAV3) (1):
- GWHGAORA029921

External stimuli response > gravity > sensing and signalling > signalling protein factor (ARG1) (7):
- GWHGAORA016672
- GWHGAORA056550
- GWHGAORA043534
- GWHGAORA060668
- GWHGAORA032756
- GWHGAORA025222
- GWHGAORA060695

Identifier: 26.3.1
Parent bin: External stimuli response > gravity
Child terms with annotated genes: External stimuli response > gravity > sensing and signalling > signalling protein factor (LAZY) (5); External stimuli response > gravity > sensing and signalling > regulatory protein factor (RLD) (5); External stimuli response > gravity > sensing and signalling > transcription factor (SHR) (5); External stimuli response > gravity > sensing and signalling > transcription factor (SCR) (5); External stimuli response > gravity > sensing and signalling > ubiquitin protein ligase (WAV3) (1); External stimuli response > gravity > sensing and signalling > signalling protein factor (ARG1) (7)
